# LOC100277154
Organism: Zea mays

Receptors in cell-cell communication lists:
- A0A317YE25: listed by PlantPhoneDB; from orthologs
- B6T2C9: listed by PlantPhoneDB; from orthologs
- B6TLI4: listed by PlantPhoneDB; from orthologs
- B6U9B7: listed by PlantPhoneDB; from orthologs
- C4J9I6: listed by PlantPhoneDB; from orthologs